Two-component system - Candidatus Bandiella euplotis
KEGG pathway bwf02020
Organism: Candidatus Bandiella euplotis (Prokaryotes > Bacteria > Alphaproteobacteria > Bandiella)
The steps and any description are KEGG's general ones. This genome's genes are matched to them by orthology.
Only part of this genome's gene assignments is listed here.
Class: Environmental Information Processing > Signal transduction

Interactions and regulation (reference wiring, genes placed by orthology):
* Potassium cation is linked to Bandiella_01269 [envZ] (relation type not given).
* Nitrogen is linked to Bandiella_00129 [ntrY] (relation type not given).

Genes:
* Bandiella_00149: Cbb3-type cytochrome c oxidase subunit I [K00404; EC 7.1.1.9]
* Bandiella_00148: Cbb3-type cytochrome c oxidase subunit II [K00405]
* Bandiella_00146: Cbb3-type cytochrome c oxidase subunit III [K00406]
* Bandiella_00135: Ubiquinol-cytochrome c reductase iron-sulfur subunit [K00411; EC 7.1.1.8]
* Bandiella_00136: Cytochrome b [K00412]
* Bandiella_00924: Do family serine endopeptidase [K04771; EC 3.4.21.107]
* Bandiella_01269: Two-component sensor histidine kinase [K07638; EC 2.7.13.3]
* Bandiella_01177: Cytochrome c2 [K08738]
* Bandiella_00129: Sensor histidine kinase [K13598; EC 2.7.13.3]
